One subsystem of AGORA2 Desulfovibrio desulfuricans subsp desulfuricans str G20, a genome-scale metabolic model of Desulfovibrio desulfuricans subsp desulfuricans str G20, version 2.01: 18 reactions and 8 genes.

1. S-adenosylmethione:2-demthylmenaquinone methyltransferase (menaquinone 8)
   2-Demethylmenaquinone 8 + S-Adenosyl-L-methionine <-> S-Adenosyl-L-homocysteine + proton + Menaquinone 8  (cytosol)
   Genes: 207559.7.3118.peg

2. Chorismate dehydratase
   chorismate -> 3-[(1-Carboxyvinyl)oxy]benzoate + Water  (cytosol)
   Genes: 207559.7.789.peg

3. Aminodeoxyfutalosine synthase
   3-[(1-Carboxyvinyl)oxy]benzoate + S-Adenosyl-L-methionine + Water -> 6-Amino-6-deoxyfutalosine + Bicarbonate + L-methionine  (cytosol)
   Genes: 207559.7.791.peg

4. Aminodeoxyfutalosine deaminase
   6-Amino-6-deoxyfutalosine + Water -> Futalosinate + Ammonium  (cytosol)
   Genes: 207559.7.3121.peg

5. Futalosine hydrolase
   Futalosinate + Water -> Dehypoxanthine futalosinate + Hypoxanthine  (cytosol)
   Genes: 207559.7.3121.peg

6. Dehypoxanthine futalosine:S-adenosyl-L-methionine oxidoreductase (cyclizing)
   S-Adenosyl-L-methionine + Dehypoxanthine futalosinate -> Cyclic dehypoxanthine futalosine + 5-Deoxyadenosine + proton + L-methionine  (cytosol)
   Genes: 207559.7.790.peg

7. 1,4-dihydroxy-6-naphthoate synthase (predicted reaction)
   Cyclic dehypoxanthine futalosine -> 1,4-dihydroxy-6-naphthoate + D-Glyceraldehyde  (cytosol)
   Genes: 207559.7.793.peg

8. 1,4-dihydroxy-6-naphthoate octaprenyltransferase (predicted reaction)
   1,4-dihydroxy-6-naphthoate + proton + all-trans-Octaprenyl diphosphate -> 2-Demethylmenaquinol 8 + Carbon dioxide + Diphosphate  (cytosol)
   Genes: 207559.7.1310.peg or 207559.7.1382.peg

9. S-adenosylmethione:2-demthylmenaquinole methyltransferase (menaquinone 8), EC 2.1.1.163
   2-Demethylmenaquinol 8 + S-Adenosyl-L-methionine -> S-Adenosyl-L-homocysteine + proton + Menaquinol 8  (cytosol)

10. Aminodeoxyfutalosine nucleosidase
   6-Amino-6-deoxyfutalosine + Water -> Adenine + Dehypoxanthine futalosinate + proton  (cytosol)
   Genes: 207559.7.3121.peg

11. Hydroxybenzoate octaprenyltransferase, EC 2.5.1.39
   4-hydroxybenzoate + all-trans-Octaprenyl diphosphate -> 3-Octaprenyl-4-hydroxybenzoate + Diphosphate  (cytosol)

12. Octaprenyl-hydroxybenzoate decarboxylase, EC 4.1.1.-
   3-Octaprenyl-4-hydroxybenzoate + proton -> 2-Octaprenylphenol + Carbon dioxide  (cytosol)

13. 2-Octaprenylphenol hydroxylase (anaerobic)
   2-Octaprenylphenol + 2 ATP + 3 Water + Nicotinamide adenine dinucleotide -> 2-Octaprenyl-6-hydroxyphenol + 2 ADP + 3 proton + Nicotinamide adenine dinucleotide - reduced + 2 hydrogenphosphate  (cytosol)

14. 2-octaprenyl-6-hydroxyphenol methylase, EC 2.1.1.222, 2.1.1.64
   2-Octaprenyl-6-hydroxyphenol + S-Adenosyl-L-methionine -> 2-Octaprenyl-6-methoxyphenol + S-Adenosyl-L-homocysteine + proton  (cytosol)

15. 2-octaprenyl-6-methoxyphenol hydroxylase (anaerobic), EC 1.14.13.-
   2-Octaprenyl-6-methoxyphenol + 2 ATP + 3 Water + Nicotinamide adenine dinucleotide -> 2-Octaprenyl-6-methoxy-1,4-benzoquinol + 2 ADP + 3 proton + Nicotinamide adenine dinucleotide - reduced + 2 hydrogenphosphate  (cytosol)

16. 2-Octaprenyl-6-methoxy-benzoquinol methylase, EC 2.1.1.201
   2-Octaprenyl-6-methoxy-1,4-benzoquinol + S-Adenosyl-L-methionine -> 2-Octaprenyl-3-methyl-6-methoxy- 1,4-benzoquinol + S-Adenosyl-L-homocysteine + proton  (cytosol)

17. 2-Octaprenyl-3-methyl-6-methoxy-1,4-benzoquinol hydroxylase (anaerobic), EC 1.14.13.-
   2-Octaprenyl-3-methyl-6-methoxy- 1,4-benzoquinol + 2 ATP + 3 Water + Nicotinamide adenine dinucleotide -> 2-Octaprenyl-3-methyl-5-hydroxy-6-methoxy-1,4-benzoquinol + 2 ADP + 3 proton + Nicotinamide adenine dinucleotide - reduced + 2 hydrogenphosphate  (cytosol)

18. 3-Dimethylubiquinonol 3-methyltransferase, EC 2.1.1.64
   2-Octaprenyl-3-methyl-5-hydroxy-6-methoxy-1,4-benzoquinol + S-Adenosyl-L-methionine -> S-Adenosyl-L-homocysteine + proton + Ubiquinol-8  (cytosol)

Genes: 207559.7.3121.peg, 207559.7.791.peg, 207559.7.3118.peg, 207559.7.789.peg, 207559.7.1310.peg, 207559.7.1382.peg, 207559.7.793.peg, 207559.7.790.peg

Subsystem: Ubiquinone and other terpenoid-quinone biosynthesis